A KEGG organism pathway
Organism: Rathayibacter festucae (Prokaryotes > Bacteria > Actinomycetota > Rathayibacter)
Derived from the reference map by orthology, which does not show that the pathway is active here.

Genes:
- secD (C1I64_08505): protein translocase subunit SecD [K03072]
- C1I64_08500: protein translocase subunit SecF [K03074]
- C1I64_08100: preprotein translocase subunit SecG [K03075]
- C1I64_00865: preprotein translocase subunit SecY [K03076]
- yajC (C1I64_08510): preprotein translocase subunit YajC [K03210]
- C1I64_01780: preprotein translocase YidC [K03217]
- C1I64_16320: membrane protein insertase YidC [K03217]
- C1I64_02565: preprotein translocase subunit SecA [K03070; EC 7.4.2.8]
- C1I64_04535: signal recognition particle-docking protein FtsY [K03110]
- C1I64_04550: signal recognition particle protein [K03106; EC 3.6.5.4]
- C1I64_07770: twin-arginine translocase TatA/TatE family subunit [K03116]
- C1I64_03115: Sec-independent protein translocase TatB [K03117]
- tatC (C1I64_07765): twin-arginine translocase subunit TatC [K03118]

The pathway described above: Bacterial secretion system - Rathayibacter festucae
KEGG pathway rfs03070
Class: Environmental Information Processing > Membrane transport
